Pantothenate/CoA biosynthesis in Oxalobacter formigenes HC-1

Genome GCF_002127965.1 (Betaproteobacteria); 8 of 13 orthologous groups present.

- PanB, Ketopantoate hydroxymethyltransferase (COG0413; EC 2.1.2.11): BRW83_RS02935 (WP_005881696.1, 270 aa)
  (6R)-5,10-methylene-5,6,7,8-tetrahydrofolate + 3-methyl-2-oxobutanoate + H2O = 2-dehydropantoate + (6S)-5,6,7,8-tetrahydrofolate
- PanE, Ketopantoate reductase (COG1893; EC 1.1.1.169): BRW83_RS01095 (WP_005882784.1, 335 aa), BRW83_RS10700 (WP_036602479.1, 324 aa)
  (R)-pantoate + NADP(+) = 2-dehydropantoate + NADPH + H(+)
- PanD, Aspartate 1-decarboxylase (COG0853; EC 4.1.1.11): BRW83_RS02795 (WP_036603192.1, 119 aa)
  L-aspartate + H(+) = beta-alanine + CO2
- GadA, Aspartate 1-decarboxylase (COG0076; EC 4.1.1.11): BRW83_RS10300 (WP_005879558.1, 465 aa)
  L-aspartate + H(+) = beta-alanine + CO2
- PanC, Pantothenate synthetase (pantoate--beta-alanine ligase, AMP-forming) (COG0414; EC 6.3.2.1): BRW83_RS04270 (WP_005881263.1, 279 aa)
  (R)-pantoate + beta-alanine + ATP = (R)-pantothenate + AMP + diphosphate + H(+)
- CoaBC, Phosphopantothenoylcysteine synthetase (COG0452; EC 4.1.1.36;EC 6.3.2.5): BRW83_RS11365 (WP_005879235.1, 396 aa)
  N-[(R)-4-phosphopantothenoyl]-L-cysteine + H(+) = (R)-4'-phosphopantetheine + CO2; (R)-4'-phosphopantothenate + L-cysteine + CTP = N-[(R)-4-phosphopantothenoyl]-L-cysteine + CMP + diphosphate + H(+)
- CoaD, Phosphopantetheine adenylyltransferase (COG0669; EC 2.7.7.3): BRW83_RS00030 (WP_005882724.1, 162 aa)
  (R)-4'-phosphopantetheine + ATP + H(+) = 3'-dephospho-CoA + diphosphate
- CoaE, Dephospho-CoA kinase (COG0237; EC 2.7.1.24): BRW83_RS01505 (WP_086131818.1, 206 aa)
  3'-dephospho-CoA + ATP = ADP + CoA + H(+)
Not found in this genome: aPPS (COG1701), CoaA (COG1072), PanK (COG5146), PoK (COG1829), CAB4 (COG1019)
